Organism: Solanum tuberosum
Source: MapMan bin assignment (PLAZA 5.0)

Magnesium dechelatase (4):
- LOC102599319 (protein STAY-GREEN, chloroplastic-like)
- LOC102586926 (protein STAY-GREEN LIKE, chloroplastic)
- PGSC0003DMG400010798
- PGSC0003DMG400004252

Pheophytin pheophorbide hydrolase (1):
- LOC102596969 (pheophytinase, chloroplastic-like)

Pheophorbide a oxygenase (1):
LOC102579316

Red catabolite reductase (1):
- LOC102591737 (red chlorophyll catabolite reductase, chloroplastic-like)

MapMan bin: Coenzyme metabolism > chlorophyll metabolism > chlorophyll catabolism > PAO-phyllobilin pathway
Identifier: 7.13.2.5
Parent bin: Coenzyme metabolism > chlorophyll metabolism > chlorophyll catabolism
Child terms with annotated genes: Coenzyme metabolism > chlorophyll metabolism > chlorophyll catabolism > PAO-phyllobilin pathway > magnesium dechelatase (SGR) (4); Coenzyme metabolism > chlorophyll metabolism > chlorophyll catabolism > PAO-phyllobilin pathway > pheophytin pheophorbide hydrolase (PPH) (1); Coenzyme metabolism > chlorophyll metabolism > chlorophyll catabolism > PAO-phyllobilin pathway > pheophorbide a oxygenase (PAO) (1); Coenzyme metabolism > chlorophyll metabolism > chlorophyll catabolism > PAO-phyllobilin pathway > red chlorophyll catabolite reductase (RCCR) (1)
